Organism: Vibrio rumoiensis 1S-45. Proteins placed by automatic annotation (unreviewed entries).

Member: cellulose synthase (UDP-forming) (EC 2.4.1.12). Genes: A1QC_06495 (A0A1E5E4J2)
  [(1->4)-beta-D-glucosyl](n) + UDP-alpha-D-glucose = [(1->4)-beta-D-glucosyl](n+1) + UDP + H(+) [RHEA:19929]
Other members. Genes: A1QC_06510 (A0A1E5E462), A1QC_06500 (A0A1E5E4H4)

Pathway: bacterial cellulose biosynthesis (glycan metabolism) in Vibrio rumoiensis 1S-45.
